Organism: Helicobacter didelphidarum. Proteins placed by automatic annotation (unreviewed entries).

Member: preQ1 synthase (EC 1.7.1.13). Genes: queF (CQA53_04640, A0A3D8IM97)
  7-aminomethyl-7-carbaguanine + 2 NADP(+) = 7-cyano-7-carbaguanine + 2 NADPH + 3 H(+) [RHEA:13409]
Member: tRNA-guanosine(34) preQ1 transglycosylase (EC 2.4.2.29). Genes: tgt (CQA53_00340, A0A3D8IQQ0)
  7-aminomethyl-7-carbaguanine + guanosine(34) in tRNA = 7-aminomethyl-7-carbaguanosine(34) in tRNA + guanine [RHEA:24104]
Member: S-adenosylmethionine:tRNA ribosyltransferase-isomerase (EC 2.4.99.17). Genes: queA (CQA53_08095, A0A3D8IHJ4)
  7-aminomethyl-7-carbaguanosine(34) in tRNA + S-adenosyl-L-methionine = epoxyqueuosine(34) in tRNA + adenine + L-methionine + 2 H(+) [RHEA:32155]
Member: epoxyqueuosine reductase (EC 1.17.99.6). Genes: queH (CQA53_02930, A0A3D8INB0)
  epoxyqueuosine(34) in tRNA + AH2 = queuosine(34) in tRNA + A + H2O [RHEA:32159]

Pathway: tRNA-queuosine biosynthesis (trna modification) in Helicobacter didelphidarum.
